One subsystem of EMBL GEMs Microbacterium barkeri 2011 R4, a genome-scale metabolic model of Microbacterium barkeri 2011 R4: 3 reactions and 3 genes.
The model file names no subsystems; reactions are grouped by the subsystem or pathway that their identifiers have in BiGG, VMH, KEGG or MetaCyc, so a group may be only a fragment of its pathway.

1. Acyl Carrier Protein Synthase, EC 3.6.1.-
   CoA + H2O => 2 H+ + Pantetheine 4'-phosphate + Adenosine 3',5'-bisphosphate  (cytosol)
   Genes: WP_017204280.1

2. 2C-methyl-D-erythritol 2,4 cyclodiphosphate dehydratase
   2-C-methyl-D-erythritol 2,4-cyclodiphosphate + H+ + Ferredoxin (reduced form 4:2) => 1-hydroxy-2-methyl-2-(E)-butenyl 4-diphosphate + H2O + Ferredoxin (oxidized form 4:2)  (cytosol)
   Genes: WP_017203108.1

3. Phosphopantothenate-cysteine ligase, EC 6.3.2.5
   D-4'-Phosphopantothenate + CTP + L-Cysteine => N-((R)-4-Phosphopantothenoyl)-L-cysteine + CDP + H+ + Phosphate  (cytosol)
   Genes: WP_017203464.1

Genes: WP_017204280.1, WP_017203108.1, WP_017203464.1

Subsystem: Vitamins and Cofactor Biosynthesis